L-homocysteine biosynthesis in Cotesia congregata

Class: Amino-acid biosynthesis. Proteins placed by automatic annotation (unreviewed entries).

Sub-pathway: L-homocysteine from S-adenosyl-L-homocysteine
Step 1 of 1: adenosylhomocysteinase (EC 3.13.2.1). Genes: HICCMSTLAB_LOCUS7884 (A0A8J2HGQ6)
  S-adenosyl-L-homocysteine + H2O = L-homocysteine + adenosine [RHEA:21708]
